EMBL GEMs Spiroplasma litorale TN 1: Amino acids and related molecules
Organism: Spiroplasma litorale TN 1
3 reactions and 1 gene.
The model file names no subsystems; reactions are grouped by the subsystem or pathway that their identifiers have in BiGG, VMH, KEGG or MetaCyc, so a group may be only a fragment of its pathway.

1. 5 deoxyribos 5 ylhomocysteinase (RHCYS), EC 4.4.1.21
   H2O + S-Ribosyl-L-homocysteine → L-Homocysteine + D-Ribose  (cytosol)

2. L methionine R oxide reductase  trdrd (METSR_R1)
   Reduced thioredoxin + L methionine R oxide → H2O + L-Methionine + Oxidized thioredoxin  (cytosol)
   Genes: WP_075058494.1

3. L methionine R oxide  H2O2 (METSR_R2)
   Hydrogen peroxide + L-Methionine → H2O + L methionine R oxide  (cytosol)
   Genes: WP_075058494.1